# DNA damage response > DNA-protein crosslink (DPC) repair > tyrosyl-DNA phosphodiesterase (TDP1)

Organism: Oryza sativa Kitaake
Source: MapMan bin assignment (PLAZA 5.0)

Genes assigned to this bin (1):
- OsKitaake07g169200

Identifier: 14.10.1
Parent bin: DNA damage response > DNA-protein crosslink (DPC) repair
